Pathway: Pyruvate metabolism - Triticum urartu (red wild einkorn wheat)
KEGG pathway tua00620
Organism: Triticum urartu (red wild einkorn wheat) (Eukaryotes > Plants > Monocots > Grass family)
The steps and any description are KEGG's general ones. This genome's genes are matched to them by orthology.
Class: Metabolism > Carbohydrate metabolism

## C4-dicarboxylic acid cycle, NADP - malic enzyme type (module M00172, complete in this genome)
1) Phosphoenolpyruvate => Oxaloacetate. Orthophosphate + Oxaloacetate <=> H2O + Phosphoenolpyruvate + CO2 (R00345, EC 4.1.1.31). Catalysed by phosphoenolpyruvate carboxylase: 125512544, 125517428, 125520902, 125542213, 125544794, PPC4 (125547463).
2) Oxaloacetate <=> (S)-Malate. (S)-Malate + NADP+ <=> Oxaloacetate + NADPH + H+ (R00343, EC 1.1.1.82). Catalysed by malate dehydrogenase (NADP+): 125529370.
3) (S)-Malate <=> Pyruvate + CO2. (S)-Malate + NADP+ <=> Pyruvate + CO2 + NADPH + H+ (R00216, EC 1.1.1.40). Catalysed by malate dehydrogenase (oxaloacetate-decarboxylating)(NADP+): 125529545, 125542920, 125544726, 125551635.
4) Pyruvate <=> Phosphoenolpyruvate. ATP + Pyruvate + Orthophosphate <=> AMP + Phosphoenolpyruvate + Diphosphate (R00206, EC 2.7.9.1). Catalysed by pyruvate, orthophosphate dikinase: 125517347, 125517362.

## Pyruvate oxidation, pyruvate => acetyl-CoA (module M00307, complete in this genome)
1) Pyruvate + Thiamin diphosphate => 2-(alpha-Hydroxyethyl)thiamine diphosphate. Pyruvate + Thiamin diphosphate <=> 2-(alpha-Hydroxyethyl)thiamine diphosphate + CO2 (R00014, EC 1.2.4.1). Catalysed by pyruvate dehydrogenase E1 component subunit alpha: 125514661, 125523132, 125534992; pyruvate dehydrogenase E1 component subunit beta: 125507651, 125509981, 125510514, 125519983, 125524992.
2) 2-(alpha-Hydroxyethyl)thiamine diphosphate + Enzyme N6-(lipoyl)lysine <=> [Dihydrolipoyllysine-residue acetyltransferase] S-acetyldihydrolipoyllysine + Thiamin diphosphate (R03270, EC 1.2.4.1). Catalysed by pyruvate dehydrogenase E1 component subunit alpha: 125514661, 125523132, 125534992; pyruvate dehydrogenase E1 component subunit beta: 125507651, 125509981, 125510514, 125519983, 125524992.
3) [Dihydrolipoyllysine-residue acetyltransferase] S-acetyldihydrolipoyllysine <=> Acetyl-CoA + Enzyme N6-(dihydrolipoyl)lysine. Acetyl-CoA + Enzyme N6-(dihydrolipoyl)lysine <=> CoA + [Dihydrolipoyllysine-residue acetyltransferase] S-acetyldihydrolipoyllysine (R02569, EC 2.3.1.12). Catalysed by pyruvate dehydrogenase E2 component (dihydrolipoyllysine-residue acetyltransferase): EMB3003 (125508390), 125509279, 125511164, 125513274, LTA3 (125518934), 125523022, 125530031, 125530999.
  Alternative to steps 1-3: Pyruvate => Acetyl-CoA. Pyruvate + CoA + NAD+ <=> Acetyl-CoA + CO2 + NADH + H+ (R00209, EC 1.2.1.104). Catalysed by pyruvate dehydrogenase E1 component subunit alpha: 125514661, 125523132, 125534992; pyruvate dehydrogenase E1 component subunit beta: 125507651, 125509981, 125510514, 125519983, 125524992; dihydrolipoyl dehydrogenase: 125546125, 125550834, 125551018, 125551083; pyruvate dehydrogenase E2 component (dihydrolipoyllysine-residue acetyltransferase): EMB3003, 125509279, 125511164, 125513274, LTA3, 125523022, 125530031, 125530999.
4) Enzyme N6-(dihydrolipoyl)lysine <=> Enzyme N6-(lipoyl)lysine. Enzyme N6-(dihydrolipoyl)lysine + NAD+ <=> Enzyme N6-(lipoyl)lysine + NADH + H+ (R07618, EC 1.8.1.4). Catalysed by dihydrolipoyl dehydrogenase: 125546125, 125550834, 125551018, 125551083.

## Further reactions
  Oxaloacetate <=> (S)-Malate. (S)-Malate + NAD+ <=> Oxaloacetate + NADH + H+ (R00342, EC 1.1.1.37). Catalysed by malate dehydrogenase: 125531389; malate dehydrogenase: 125506937, 125520151, 125525771, 125530156, 125530273, 125544281, 125544286.
  Phosphoenolpyruvate => Pyruvate. ATP + Pyruvate <=> ADP + Phosphoenolpyruvate (R00200, EC 2.7.1.40). Catalysed by pyruvate kinase: PKP3 (125513345), LOC125528466 (125528466), PKP-ALPHA (125537037), LOC125540317 (125540317), LOC125543671 (125543671), PKP-BETA1 (125544293), LOC125550257 (125550257), LOC125550866 (125550866), LOC125553820 (125553820), 125553867.
  Acetyl phosphate => Acetate. Acetyl phosphate + H2O <=> Acetate + Orthophosphate (R00317, EC 3.6.1.7). Catalysed by acylphosphatase: 125520255.
  Acetate <=> Acetyl adenylate. ATP + Acetate <=> Diphosphate + Acetyl adenylate (R00316, EC 6.2.1.1). Catalysed by acetyl-CoA synthetase: LOC125515440 (125515440), 125529917, LOC125537987 (125537987); acetate/butyrate---CoA ligase: 125551919, 125551920.
  Acetyl adenylate <=> Acetyl-CoA. Acetyl adenylate + CoA <=> AMP + Acetyl-CoA (R00236, EC 6.2.1.1). Catalysed by acetyl-CoA synthetase: LOC125515440, 125529917, LOC125537987; acetate/butyrate---CoA ligase: 125551919, 125551920.
  Acetyl-CoA => Acetoacetyl-CoA. 2 Acetyl-CoA <=> CoA + Acetoacetyl-CoA (R00238, EC 2.3.1.9). Catalysed by acetyl-CoA C-acetyltransferase: 125507025, 125527965.
  Acetyl-CoA => (S)-Malate. (S)-Malate + CoA <=> Acetyl-CoA + H2O + Glyoxylate (R00472, EC 2.3.3.9). Catalysed by malate synthase: MLS (125538786).
  (S)-Malate <=> Pyruvate. (S)-Malate + NAD+ <=> Pyruvate + CO2 + NADH + H+ (R00214, EC 1.1.1.39). Catalysed by malate dehydrogenase (decarboxylating): 125509222, NAD-ME2 (125509229), NAD-ME1 (125537282).
  Acetyl-CoA => Malonyl-CoA. ATP + Acetyl-CoA + HCO3- <=> ADP + Orthophosphate + Malonyl-CoA (R00742, EC 6.4.1.2). Catalysed by acetyl-CoA carboxylase / biotin carboxylase 1: 125529656, 125535388, 125546037.
  Acetyl-CoA => alpha-Isopropylmalate. alpha-Isopropylmalate + CoA <=> Acetyl-CoA + 3-Methyl-2-oxobutanoic acid + H2O (R01213, EC 2.3.3.13). Catalysed by 2-isopropylmalate synthase: 125508676, 125515519, 125522766.
  (R)-Lactate => Pyruvate. (R)-Lactate + 2 Ferricytochrome c <=> Pyruvate + 2 Ferrocytochrome c + 2 H+ (R00197, EC 1.1.2.4). Catalysed by D-lactate dehydrogenase (cytochrome): 125512793, 125537144, 125537149.
  Oxaloacetate <=> Phosphoenolpyruvate. ATP + Oxaloacetate <=> ADP + Phosphoenolpyruvate + CO2 (R00341, EC 4.1.1.49). Catalysed by phosphoenolpyruvate carboxykinase (ATP): PCK1 (125552250).
  Phosphoenolpyruvate => Pyruvate. Nucleoside triphosphate + Pyruvate <=> NDP + Phosphoenolpyruvate (R02320, EC 2.7.1.40). Catalysed by pyruvate kinase: PKP3, LOC125528466, PKP-ALPHA, LOC125540317, LOC125543671, PKP-BETA1, LOC125550257, LOC125550866, LOC125553820, 125553867.
  (S)-Malate <=> Fumarate. (S)-Malate <=> Fumarate + H2O (R01082, EC 4.2.1.2). Catalysed by fumarate hydratase, class II: LOC125551708 (125551708).
  (S)-Lactate <=> Pyruvate. (S)-Lactate + NAD+ <=> Pyruvate + NADH + H+ (R00703, EC 1.1.1.27). Catalysed by L-lactate dehydrogenase: 125515003, 125525267, 125525529, 125540852, 125552496.
  Ethanol <=> Acetaldehyde. Ethanol + NADP+ <=> Acetaldehyde + NADPH + H+ (R00746, EC 1.1.1.2). Catalysed by alcohol dehydrogenase (NADP+): 125520447, 125520464, 125520474, 125520482, 125520491, 125520499, 125520507, 125520742, 125520743, 125521432, 125526964, 125528874, 125529254, 125542853, 125545277, 125545279, 125545979.
  Acetaldehyde <=> Acetate. Acetaldehyde + NAD+ + H2O <=> Acetate + NADH + H+ (R00710, EC 1.2.1.3). Catalysed by aldehyde dehydrogenase (NAD+): 125508521, 125513904, 125513907, 125514471, 125525423, ALDH22A1 (125535556), 125539218, 125550836, 125550837; aldehyde dehydrogenase family 7 member A1: ALDH7B4 (125509339).
  Ethanol <=> Acetaldehyde. Ethanol + NAD+ <=> Acetaldehyde + NADH + H+ (R00754, EC 1.1.1.1). Catalysed by alcohol dehydrogenase: 125513669, 125544884; S-(hydroxymethyl)glutathione dehydrogenase / alcohol dehydrogenase: 125515382, 125515405, HOT5 (125515412), 125541243, 125541244; alcohol dehydrogenase class-P: 125513669, 125544884, 125509129, 125527269, 125531215, 125538035, 125550871, 125550872, 125550873.
  (R)-S-Lactoylglutathione => (R)-Lactate. (R)-S-Lactoylglutathione + H2O <=> Glutathione + (R)-Lactate (R01736, EC 3.1.2.6). Catalysed by hydroxyacylglutathione hydrolase: 125510024, GLY2 (125551764).
  Methylglyoxal => (R)-Lactate. (R)-Lactate <=> Methylglyoxal + H2O (R09796, EC 4.2.1.130). Catalysed by D-lactate dehydratase: 125522436, DJ1D (125540251).
  (R)-S-Lactoylglutathione <=> Methylglyoxal. (R)-S-Lactoylglutathione <=> Glutathione + Methylglyoxal (R02530, EC 4.4.1.5). Catalysed by lactoylglutathione lyase: 125521205, 125521213, 125527849, 125529633, 125531212, 125535396, 125554164.

## Modules complete in this genome
  C4-dicarboxylic acid cycle, NADP - malic enzyme type (M00172)
  CAM (Crassulacean acid metabolism), dark (M00168)
  Pyruvate oxidation, pyruvate => acetyl-CoA (M00307)
  CAM (Crassulacean acid metabolism), light (M00169)
